A KEGG organism pathway
Organism: Paenibacillus swuensis (Prokaryotes > Bacteria > Bacilli > Paenibacillus)
Genes are placed on KEGG's reference pathway by orthology. The organism may not use every step.
Only part of this genome's gene assignments is listed here.

Reactions
* di-trans,poly-cis-Undecaprenyl diphosphate => di-trans,poly-cis-Undecaprenyl phosphate. di-trans,poly-cis-Undecaprenyl diphosphate + H2O <=> di-trans,poly-cis-Undecaprenyl phosphate + Orthophosphate (R05627, EC 3.6.1.27). Catalysed by undecaprenyl-diphosphatase: SY83_06955; undecaprenyl-diphosphatase: SY83_04140, SY83_08460.
* UDP-N-acetyl-D-glucosamine + di-trans,poly-cis-Undecaprenyl phosphate => N-Acetyl-alpha-D-glucosaminyl-diphospho-ditrans,octacis-undecaprenol. UDP-N-acetyl-D-glucosamine + di-trans,poly-cis-Undecaprenyl phosphate <=> N-Acetyl-alpha-D-glucosaminyl-diphospho-ditrans,octacis-undecaprenol + UMP (R12859, EC 2.7.8.33). Catalysed by UDP-GlcNAc:undecaprenyl-phosphate/decaprenyl-phosphate GlcNAc-1-phosphate transferase: SY83_10875.
* N-Acetyl-alpha-D-glucosaminyl-diphospho-ditrans,octacis-undecaprenol + UDP-N-acetyl-D-mannosamine => N-Acetyl-beta-D-mannosaminyl-(1->4)-N-acetyl-alpha-D-glucosaminyl-diphospho-ditrans,octacis-undecaprenol. UDP-N-acetyl-D-mannosamine + N-Acetyl-alpha-D-glucosaminyl-diphospho-ditrans,octacis-undecaprenol <=> N-Acetyl-beta-D-mannosaminyl-(1->4)-N-acetyl-alpha-D-glucosaminyl-diphospho-ditrans,octacis-undecaprenol + UDP (R06129, EC 2.4.1.187). Catalysed by N-acetylglucosaminyldiphosphoundecaprenol N-acetyl-beta-D-mannosaminyltransferase: SY83_10870.
* UDP-N-acetyl-alpha-D-glucosamine => UDP-2-acetamido-4-dehydro-2,6-dideoxyglucose. UDP-N-acetyl-alpha-D-glucosamine <=> UDP-2-acetamido-4-dehydro-2,6-dideoxyglucose + H2O (R10266, EC 4.2.1.135). Catalysed by UDP-N-acetylglucosamine 4,6-dehydratase: SY83_08220.
* UDP-D-glucose + 1,2-Diacyl-sn-glycerol => beta-Glc-DAG. UDP-D-glucose + 1,2-Diacyl-sn-glycerol <=> UDP + beta-Glc-DAG (R12898, EC 2.4.1.315). Catalysed by processive 1,2-diacylglycerol beta-glucosyltransferase: SY83_08465, SY83_12700.
* UDP-D-glucose + beta-Glc-DAG => Glc2-DAG. UDP-D-glucose + beta-Glc-DAG <=> UDP + Glc2-DAG (R12899, EC 2.4.1.315). Catalysed by processive 1,2-diacylglycerol beta-glucosyltransferase: SY83_08465, SY83_12700.
* Phosphatidylglycerol + Glc2-DAG => GroP-Glc2DAG. Phosphatidylglycerol + Glc2-DAG <=> 1,2-Diacyl-sn-glycerol + GroP-Glc2DAG (R12900, EC 2.7.8.20). Catalysed by lipoteichoic acid synthase: SY83_20815.
* Phosphatidylglycerol + GroP-Glc2DAG => Polyglycerolphosphate lipoteichoic acid. n Phosphatidylglycerol + GroP-Glc2DAG <=> n 1,2-Diacyl-sn-glycerol + Polyglycerolphosphate lipoteichoic acid (R12901). Catalysed by lipoteichoic acid synthase: SY83_20815.
* Phosphatidylglycerol + GroP-Gal-Glc-DAG => Polyglycerolphosphate lipoteichoic acid. n Phosphatidylglycerol + GroP-Gal-Glc-DAG <=> n 1,2-Diacyl-sn-glycerol + Polyglycerolphosphate lipoteichoic acid (R12813). Catalysed by lipoteichoic acid synthase: SY83_20815.

Name of this pathway: Teichoic acid biosynthesis - Paenibacillus swuensis
KEGG pathway pswu00552
Class: Metabolism > Glycan biosynthesis and metabolism
